Organism: Christiangramia echinicola. Proteins placed by automatic annotation (unreviewed entries).

Member: phosphatidylglycerol--prolipoprotein diacylglyceryl transferase (EC 2.5.1.145). Genes: lgt (SAMN04488552_2063, A0A1H1PCI7)
  L-cysteinyl-[prolipoprotein] + a 1,2-diacyl-sn-glycero-3-phospho-(1'-sn-glycerol) = an S-1,2-diacyl-sn-glyceryl-L-cysteinyl-[prolipoprotein] + sn-glycerol 1-phosphate + H(+) [RHEA:56712]

Pathway: lipoprotein biosynthesis (diacylglyceryl transfer) (protein modification) in Christiangramia echinicola.
